# Pyruvate metabolism - Stackebrandtia nassauensis
KEGG pathway sna00620
Organism: Stackebrandtia nassauensis (Prokaryotes > Bacteria > Actinomycetota > Stackebrandtia)
Derived from the reference map by orthology, which does not show that the pathway is active here.
Class: Metabolism > Carbohydrate metabolism

Pyruvate oxidation, pyruvate => acetyl-CoA (module M00307, complete in this genome)
(1) Pyruvate + Thiamin diphosphate => 2-(alpha-Hydroxyethyl)thiamine diphosphate. Pyruvate + Thiamin diphosphate <=> 2-(alpha-Hydroxyethyl)thiamine diphosphate + CO2 (R00014, EC 1.2.4.1). Catalysed by pyruvate dehydrogenase E1 component subunit alpha: Snas_3466; pyruvate dehydrogenase E1 component subunit beta: Snas_3467; pyruvate dehydrogenase E1 component: Snas_4794.
(2) 2-(alpha-Hydroxyethyl)thiamine diphosphate + Enzyme N6-(lipoyl)lysine <=> [Dihydrolipoyllysine-residue acetyltransferase] S-acetyldihydrolipoyllysine + Thiamin diphosphate (R03270, EC 1.2.4.1). Catalysed by pyruvate dehydrogenase E1 component subunit alpha: Snas_3466; pyruvate dehydrogenase E1 component subunit beta: Snas_3467; pyruvate dehydrogenase E1 component: Snas_4794.
(3) [Dihydrolipoyllysine-residue acetyltransferase] S-acetyldihydrolipoyllysine <=> Acetyl-CoA + Enzyme N6-(dihydrolipoyl)lysine. Acetyl-CoA + Enzyme N6-(dihydrolipoyl)lysine <=> CoA + [Dihydrolipoyllysine-residue acetyltransferase] S-acetyldihydrolipoyllysine (R02569, EC 2.3.1.12). Catalysed by pyruvate dehydrogenase E2 component (dihydrolipoyllysine-residue acetyltransferase): Snas_3468, Snas_4200.
* Alternative to steps 1-3: Pyruvate => Acetyl-CoA. Pyruvate + CoA + NAD+ <=> Acetyl-CoA + CO2 + NADH + H+ (R00209, EC 1.2.1.104). Catalysed by pyruvate dehydrogenase E1 component subunit alpha: Snas_3466; pyruvate dehydrogenase E1 component subunit beta: Snas_3467; pyruvate dehydrogenase E1 component: Snas_4794; dihydrolipoyl dehydrogenase: Snas_4199; pyruvate dehydrogenase E2 component (dihydrolipoyllysine-residue acetyltransferase): Snas_3468, Snas_4200. Alternatively: 2 Reduced ferredoxin + Acetyl-CoA + CO2 + 2 H+ <=> 2 Oxidized ferredoxin + Pyruvate + CoA (R01196, EC 1.2.7.11). Catalysed by 2-oxoglutarate/2-oxoacid ferredoxin oxidoreductase subunit alpha: Snas_0552; 2-oxoglutarate/2-oxoacid ferredoxin oxidoreductase subunit beta: Snas_0553.
(4) Enzyme N6-(dihydrolipoyl)lysine <=> Enzyme N6-(lipoyl)lysine. Enzyme N6-(dihydrolipoyl)lysine + NAD+ <=> Enzyme N6-(lipoyl)lysine + NADH + H+ (R07618, EC 1.8.1.4). Catalysed by dihydrolipoyl dehydrogenase: Snas_4199.

CAM (Crassulacean acid metabolism), dark (module M00168, complete in this genome)
(1) Phosphoenolpyruvate + CO2 => Oxaloacetate. Orthophosphate + Oxaloacetate <=> H2O + Phosphoenolpyruvate + CO2 (R00345, EC 4.1.1.31). Catalysed by phosphoenolpyruvate carboxylase: Snas_5805.
(2) Oxaloacetate <=> (S)-Malate. (S)-Malate + NAD+ <=> Oxaloacetate + NADH + H+ (R00342, EC 1.1.1.37). Catalysed by malate dehydrogenase: Snas_0615.

Further reactions
* Pyruvate <=> Phosphoenolpyruvate. ATP + Pyruvate + Orthophosphate <=> AMP + Phosphoenolpyruvate + Diphosphate (R00206, EC 2.7.9.1). Catalysed by pyruvate, orthophosphate dikinase: Snas_1796.
* Acetyl phosphate <=> Acetate. ATP + Acetate <=> ADP + Acetyl phosphate (R00315, EC 2.7.2.1). Catalysed by acetate kinase: Snas_3236.
* Phosphoenolpyruvate => Pyruvate. ATP + Pyruvate <=> ADP + Phosphoenolpyruvate (R00200, EC 2.7.1.40). Catalysed by pyruvate kinase: Snas_3804.
* Acetyl phosphate => Acetate. Acetyl phosphate + H2O <=> Acetate + Orthophosphate (R00317, EC 3.6.1.7). Catalysed by acylphosphatase: Snas_1505.
* Acetate <=> Acetyl-CoA. ATP + Acetate + CoA <=> ADP + Acetyl-CoA + Orthophosphate (R00229, EC 6.2.1.13). Catalysed by acetate---CoA ligase (ADP-forming): Snas_6163.
* Acetate <=> Acetyl adenylate. ATP + Acetate <=> Diphosphate + Acetyl adenylate (R00316, EC 6.2.1.1). Catalysed by acetyl-CoA synthetase: Snas_2842, Snas_3465, Snas_0873.
* Acetyl adenylate <=> Acetyl-CoA. Acetyl adenylate + CoA <=> AMP + Acetyl-CoA (R00236, EC 6.2.1.1). Catalysed by acetyl-CoA synthetase: Snas_2842, Snas_3465, Snas_0873.
* Acetyl-CoA => Acetoacetyl-CoA. 2 Acetyl-CoA <=> CoA + Acetoacetyl-CoA (R00238, EC 2.3.1.9). Catalysed by acetyl-CoA C-acetyltransferase: Snas_3019, Snas_3891, Snas_5999, Snas_0957.
* Acetyl-CoA => (S)-Malate. (S)-Malate + CoA <=> Acetyl-CoA + H2O + Glyoxylate (R00472, EC 2.3.3.9). Catalysed by malate synthase: Snas_5340, Snas_5004.
* (S)-Malate <=> Pyruvate. (S)-Malate + NAD+ <=> Pyruvate + CO2 + NADH + H+ (R00214, EC 1.1.1.38). Catalysed by malate dehydrogenase (oxaloacetate-decarboxylating): Snas_5158, Snas_4565.
* Pyruvate => Acetate. Pyruvate + Ubiquinone + H2O <=> Acetate + Ubiquinol + CO2 (R03145, EC 1.2.5.1). Catalysed by pyruvate dehydrogenase (quinone): Snas_2791, Snas_2796.
* Acetyl-CoA => Malonyl-CoA. ATP + Acetyl-CoA + HCO3- <=> ADP + Orthophosphate + Malonyl-CoA (R00742, EC 6.4.1.2). Catalysed by acetyl-CoA carboxylase, biotin carboxylase subunit: Snas_0123; acetyl-CoA carboxylase biotin carboxyl carrier protein: Snas_5183; acetyl-CoA/propionyl-CoA/long-chain acyl-CoA carboxylase, biotin carboxylase, biotin carboxyl carrier protein: Snas_0782; acetyl-CoA/propionyl-CoA carboxylase carboxyl transferase subunit: Snas_4812.
* Acetyl-CoA => alpha-Isopropylmalate. alpha-Isopropylmalate + CoA <=> Acetyl-CoA + 3-Methyl-2-oxobutanoic acid + H2O (R01213, EC 2.3.3.13). Catalysed by 2-isopropylmalate synthase: Snas_0490, Snas_1967.
* Phosphoenolpyruvate => Pyruvate. Nucleoside triphosphate + Pyruvate <=> NDP + Phosphoenolpyruvate (R02320, EC 2.7.1.40). Catalysed by pyruvate kinase: Snas_3804.
* Oxaloacetate <=> Phosphoenolpyruvate. GTP + Oxaloacetate <=> GDP + Phosphoenolpyruvate + CO2 (R00431, EC 4.1.1.32). Catalysed by phosphoenolpyruvate carboxykinase (GTP): Snas_0731.
* Oxaloacetate <=> Phosphoenolpyruvate. ITP + Oxaloacetate <=> IDP + Phosphoenolpyruvate + CO2 (R00726, EC 4.1.1.32). Catalysed by phosphoenolpyruvate carboxykinase (GTP): Snas_0731.
* (S)-Malate <=> Fumarate. (S)-Malate <=> Fumarate + H2O (R01082, EC 4.2.1.2). Catalysed by fumarate hydratase, class I: Snas_6383; fumarate hydratase, class II: Snas_0839.
* (S)-Lactate => Pyruvate. (S)-Lactate + 2 Ferricytochrome c <=> Pyruvate + 2 Ferrocytochrome c + 2 H+ (R00196, EC 1.1.2.3). Catalysed by L-lactate dehydrogenase (cytochrome): Snas_3706.
* (S)-Lactate => Acetate. (S)-Lactate + Oxygen <=> Acetate + CO2 + H2O (R00319, EC 1.13.12.4). Catalysed by lactate 2-monooxygenase: Snas_2374.
* Acetaldehyde <=> Acetate. Acetaldehyde + NAD+ + H2O <=> Acetate + NADH + H+ (R00710, EC 1.2.1.3). Catalysed by aldehyde dehydrogenase (NAD+): Snas_0742.
* Acetaldehyde <=> Acetate. Acetaldehyde + NADP+ + H2O <=> Acetate + NADPH + H+ (R00711, EC 1.2.1.-). Catalysed by aldehyde dehydrogenase: Snas_1782.
* (R)-S-Lactoylglutathione => (R)-Lactate. (R)-S-Lactoylglutathione + H2O <=> Glutathione + (R)-Lactate (R01736, EC 3.1.2.6). Catalysed by hydroxyacylglutathione hydrolase: Snas_3818, Snas_3638.
* (R)-S-Lactoylglutathione <=> Methylglyoxal. (R)-S-Lactoylglutathione <=> Glutathione + Methylglyoxal (R02530, EC 4.4.1.5). Catalysed by lactoylglutathione lyase: Snas_4569.

Modules complete in this genome
* CAM (Crassulacean acid metabolism), dark (M00168)
* Pyruvate oxidation, pyruvate => acetyl-CoA (M00307)
